# Protein homeostasis > ubiquitin-proteasome system > ubiquitin-fold protein deconjugation > ubiquitin deconjugation > OTU deubiquitinase activities > deubiquitinase (OTU5)

Organism: Musa acuminata
Source: MapMan bin assignment (PLAZA 5.0)

Genes assigned to this bin (2):
- Ma08_g06950
- Ma11_g24080

Identifier: 19.2.3.1.2.4
Parent bin: Protein homeostasis > ubiquitin-proteasome system > ubiquitin-fold protein deconjugation > ubiquitin deconjugation > OTU deubiquitinase activities
